A KEGG organism pathway
Organism: Planococcus donghaensis (Prokaryotes > Bacteria > Bacilli > Planococcus)
Projected from a reference pathway through KEGG orthologs, so not all of it need apply to this organism.

Reaction sequence 1 (genes listed for only part of it)
Step 1: L-Leucine <=> 4-Methyl-2-oxopentanoate. L-Leucine + 2-Oxoglutarate <=> 4-Methyl-2-oxopentanoate + L-Glutamate (R01090, EC 2.6.1.42). Catalysed by branched-chain amino acid aminotransferase: BCM40_00465, BCM40_15520.
Step 2: 4-Methyl-2-oxopentanoate + Enzyme N6-(lipoyl)lysine => [Dihydrolipoyllysine-residue (2-methylpropanoyl)transferase] S-(3-methylbutanoyl)dihydrolipoyllysine. 4-Methyl-2-oxopentanoate + Thiamin diphosphate <=> 3-Methyl-1-hydroxybutyl-ThPP + CO2 (R07601, EC 1.2.4.4). Catalysed by 2-oxoisovalerate dehydrogenase E1 component subunit alpha: BCM40_08700; 2-oxoisovalerate dehydrogenase E1 component subunit beta: BCM40_08695. Then: 3-Methyl-1-hydroxybutyl-ThPP + Enzyme N6-(lipoyl)lysine <=> [Dihydrolipoyllysine-residue (2-methylpropanoyl)transferase] S-(3-methylbutanoyl)dihydrolipoyllysine + Thiamin diphosphate (R07602, EC 1.2.4.4). Catalysed by 2-oxoisovalerate dehydrogenase E1 component subunit alpha: BCM40_08700; 2-oxoisovalerate dehydrogenase E1 component subunit beta: BCM40_08695.
Step 3: [Dihydrolipoyllysine-residue (2-methylpropanoyl)transferase] S-(3-methylbutanoyl)dihydrolipoyllysine => 3-Methylbutanoyl-CoA + Enzyme N6-(dihydrolipoyl)lysine. 3-Methylbutanoyl-CoA + Enzyme N6-(dihydrolipoyl)lysine <=> CoA + [Dihydrolipoyllysine-residue (2-methylpropanoyl)transferase] S-(3-methylbutanoyl)dihydrolipoyllysine (R04097, EC 2.3.1.168). Catalysed by 2-oxoisovalerate dehydrogenase E2 component (dihydrolipoyl transacylase): BCM40_08690.
Step 4: Enzyme N6-(dihydrolipoyl)lysine => Enzyme N6-(lipoyl)lysine. Enzyme N6-(dihydrolipoyl)lysine + NAD+ <=> Enzyme N6-(lipoyl)lysine + NADH + H+ (R07618, EC 1.8.1.4). Catalysed by dihydrolipoyl dehydrogenase: BCM40_05110, BCM40_08705.
Step 5: From the product of step 3: 3-Methylbutanoyl-CoA => 3-Methylcrotonyl-CoA. 3-Methylbutanoyl-CoA + FAD <=> 3-Methylcrotonyl-CoA + FADH2 (R04095, EC 1.3.8.7). Catalysed by acyl-CoA dehydrogenase: BCM40_02245, BCM40_13865.
Step 6: 3-Methylcrotonyl-CoA => 3-Methylglutaconyl-CoA. Reaction R04138. No gene is listed for this step.
Step 7: 3-Methylglutaconyl-CoA <=> (S)-3-Hydroxy-3-methylglutaryl-CoA. Reaction R02085. No gene is listed for this step.
Step 8: (S)-3-Hydroxy-3-methylglutaryl-CoA => Acetoacetate. (S)-3-Hydroxy-3-methylglutaryl-CoA <=> Acetyl-CoA + Acetoacetate (R01360, EC 4.1.3.4). Catalysed by hydroxymethylglutaryl-CoA lyase: BCM40_06070.

Reaction sequence 2
Step 1: Propanoyl-CoA => (S)-Methylmalonyl-CoA. ATP + Propanoyl-CoA + HCO3- <=> ADP + Orthophosphate + (S)-Methylmalonyl-CoA (R01859, EC 6.4.1.3). Catalysed by propionyl-CoA carboxylase beta subunit: BCM40_08655.
Step 2: (S)-Methylmalonyl-CoA <=> (R)-Methylmalonyl-CoA. (R)-Methylmalonyl-CoA <=> (S)-Methylmalonyl-CoA (R02765, EC 5.1.99.1). Catalysed by methylmalonyl-CoA/ethylmalonyl-CoA epimerase: BCM40_08660.
Step 3: (R)-Methylmalonyl-CoA <=> Succinyl-CoA (R00833, EC 5.4.99.2). Catalysed by methylmalonyl-CoA mutase: BCM40_08680, BCM40_08685.

Further reactions
L-Leucine <=> 4-Methyl-2-oxopentanoate. L-Leucine + H2O + NAD+ <=> 4-Methyl-2-oxopentanoate + Ammonia + NADH + H+ (R01088, EC 1.4.1.9). Catalysed by leucine dehydrogenase: BCM40_08715.
3-Methyl-2-oxobutanoic acid + Thiamin diphosphate => 2-Methyl-1-hydroxypropyl-ThPP. 3-Methyl-2-oxobutanoic acid + Thiamin diphosphate <=> 2-Methyl-1-hydroxypropyl-ThPP + CO2 (R07599, EC 1.2.4.4). Catalysed by 2-oxoisovalerate dehydrogenase E1 component subunit alpha: BCM40_08700; 2-oxoisovalerate dehydrogenase E1 component subunit beta: BCM40_08695.
2-Methyl-1-hydroxypropyl-ThPP + Enzyme N6-(lipoyl)lysine <=> [Dihydrolipoyllysine-residue (2-methylpropanoyl)transferase] S-(2-methylpropanoyl)dihydrolipoyllysine + Thiamin diphosphate (R07600, EC 1.2.4.4). Catalysed by 2-oxoisovalerate dehydrogenase E1 component subunit alpha: BCM40_08700; 2-oxoisovalerate dehydrogenase E1 component subunit beta: BCM40_08695.
(S)-3-Methyl-2-oxopentanoic acid + Thiamin diphosphate => 2-Methyl-1-hydroxybutyl-ThPP. (S)-3-Methyl-2-oxopentanoic acid + Thiamin diphosphate <=> 2-Methyl-1-hydroxybutyl-ThPP + CO2 (R07603, EC 1.2.4.4). Catalysed by 2-oxoisovalerate dehydrogenase E1 component subunit alpha: BCM40_08700; 2-oxoisovalerate dehydrogenase E1 component subunit beta: BCM40_08695.
Enzyme N6-(lipoyl)lysine + 2-Methyl-1-hydroxybutyl-ThPP => [Dihydrolipoyllysine-residue (2-methylpropanoyl)transferase] S-(2-methylbutanoyl)dihydrolipoyllysine + Thiamin diphosphate. 2-Methyl-1-hydroxybutyl-ThPP + Enzyme N6-(lipoyl)lysine <=> [Dihydrolipoyllysine-residue (2-methylpropanoyl)transferase] S-(2-methylbutanoyl)dihydrolipoyllysine + Thiamin diphosphate (R07604, EC 1.2.4.4). Catalysed by 2-oxoisovalerate dehydrogenase E1 component subunit alpha: BCM40_08700; 2-oxoisovalerate dehydrogenase E1 component subunit beta: BCM40_08695.
[Dihydrolipoyllysine-residue (2-methylpropanoyl)transferase] S-(2-methylbutanoyl)dihydrolipoyllysine => (S)-2-Methylbutanoyl-CoA + Enzyme N6-(dihydrolipoyl)lysine. (S)-2-Methylbutanoyl-CoA + Enzyme N6-(dihydrolipoyl)lysine <=> CoA + [Dihydrolipoyllysine-residue (2-methylpropanoyl)transferase] S-(2-methylbutanoyl)dihydrolipoyllysine (R03174, EC 2.3.1.168). Catalysed by 2-oxoisovalerate dehydrogenase E2 component (dihydrolipoyl transacylase): BCM40_08690.
(S)-2-Methylbutanoyl-CoA => 2-Methylbut-2-enoyl-CoA. (S)-2-Methylbutanoyl-CoA + Acceptor <=> 2-Methylbut-2-enoyl-CoA + Reduced acceptor (R03172, EC 1.3.8.1, 1.3.8.7). Catalysed by butyryl-CoA dehydrogenase: BCM40_03075; acyl-CoA dehydrogenase: BCM40_02245, BCM40_13865.
2-Methylacetoacetyl-CoA => Propanoyl-CoA + Acetyl-CoA. Propanoyl-CoA + Acetyl-CoA <=> CoA + 2-Methylacetoacetyl-CoA (R00927, EC 2.3.1.16). Catalysed by acetyl-CoA acyltransferase: BCM40_10865, BCM40_13875.
Acetyl-CoA <=> Acetoacetyl-CoA. 2 Acetyl-CoA <=> CoA + Acetoacetyl-CoA (R00238, EC 2.3.1.16, 2.3.1.9). Catalysed by acetyl-CoA C-acetyltransferase: BCM40_03060, BCM40_06075; acetyl-CoA acyltransferase: BCM40_10865, BCM40_13875.
[Dihydrolipoyllysine-residue (2-methylpropanoyl)transferase] S-(2-methylpropanoyl)dihydrolipoyllysine => 2-Methylpropanoyl-CoA + Enzyme N6-(dihydrolipoyl)lysine. 2-Methylpropanoyl-CoA + Enzyme N6-(dihydrolipoyl)lysine <=> CoA + [Dihydrolipoyllysine-residue (2-methylpropanoyl)transferase] S-(2-methylpropanoyl)dihydrolipoyllysine (R02662, EC 2.3.1.168). Catalysed by 2-oxoisovalerate dehydrogenase E2 component (dihydrolipoyl transacylase): BCM40_08690.
2-Methylpropanoyl-CoA => 2-Methylprop-2-enoyl-CoA. 2-Methylpropanoyl-CoA + Acceptor <=> 2-Methylprop-2-enoyl-CoA + Reduced acceptor (R02661, EC 1.3.8.1, 1.3.8.7). Catalysed by butyryl-CoA dehydrogenase: BCM40_03075; acyl-CoA dehydrogenase: BCM40_02245, BCM40_13865.
(S)-Methylmalonate semialdehyde => Methylmalonate. (S)-Methylmalonate semialdehyde + NAD+ + H2O <=> Methylmalonate + NADH + H+ (R03869, EC 1.2.1.3). Catalysed by aldehyde dehydrogenase (NAD+): BCM40_04885, BCM40_12040.
Acetoacetate <=> Acetoacetyl-CoA. Succinyl-CoA + Acetoacetate <=> Succinate + Acetoacetyl-CoA (R00410, EC 2.8.3.5). Catalysed by 3-oxoacid CoA-transferase subunit A: BCM40_10270; 3-oxoacid CoA-transferase subunit B: BCM40_10265.
L-Valine <=> 3-Methyl-2-oxobutanoic acid. L-Valine + 2-Oxoglutarate <=> 3-Methyl-2-oxobutanoic acid + L-Glutamate (R01214, EC 2.6.1.42). Catalysed by branched-chain amino acid aminotransferase: BCM40_00465, BCM40_15520.
L-Valine <=> 3-Methyl-2-oxobutanoic acid. L-Valine + H2O + NAD+ <=> 3-Methyl-2-oxobutanoic acid + Ammonia + NADH + H+ (R01434, EC 1.4.1.9). Catalysed by leucine dehydrogenase: BCM40_08715.
L-Isoleucine <=> (S)-3-Methyl-2-oxopentanoic acid. L-Isoleucine + 2-Oxoglutarate <=> (S)-3-Methyl-2-oxopentanoic acid + L-Glutamate (R02199, EC 2.6.1.42). Catalysed by branched-chain amino acid aminotransferase: BCM40_00465, BCM40_15520.

This pathway is Valine, leucine and isoleucine degradation - Planococcus donghaensis.
KEGG pathway pdg00280
Class: Metabolism > Amino acid metabolism
